Fatty acid elongation in Mycobacterium marseillense
Subsystem of 701042.4 (emmamglass/ProbioticsAndWomensHealth), a genome-scale metabolic model of Mycobacterium marseillense. It holds 19 reactions and 74 genes.
The model file names no subsystems; reactions are grouped by the subsystem or pathway that their identifiers have in BiGG, VMH, KEGG or MetaCyc, so a group may be only a fragment of its pathway.
Gene identifiers with a prefix, such as taq:TO73_1018, appear to be sequence matches in KEGG and can belong to other species.

1. 3-ketoacyl-CoA thiolase (rxn19982_c), EC 2.3.1.16
   3-Oxododecanoyl-CoA + CoA <=> Acetyl-CoA + Decanoyl-CoA  (cytosol)
   Genes: taq:TO73_1018 or mmal:CKJ54_09190 or mmal:CKJ54_19175 or mmal:CKJ54_03630 or mmal:CKJ54_05750 or mmal:CKJ54_16495 or mmal:CKJ54_03865

2. Acetyl-Coa C-Acyltransferase, Putative / 3-Ketoacyl-Coa Thiolase, Putative (rxn19980_c), EC 2.3.1.16, 2.3.1.9
   Acetyl-CoA + Butyryl-CoA <=> 3-Oxohexanoyl-CoA + CoA  (cytosol)
   Genes: abs:AZOBR_p270122 or taq:TO73_1018 or bhz:ACR54_02418 or ntp:CRH09_19100 or thk:CCZ27_15620 or reh:H16_A2148 or sjp:SJA_C1-02090 or mmal:CKJ54_09190 or asd:AS9A_0436 or mmal:CKJ54_17915 or mmal:CKJ54_02500 or mmal:CKJ54_12135 or barc:AOA65_0022 or mmal:CKJ54_02550 or mmal:CKJ54_04215 or mmal:CKJ54_22990 or mmal:CKJ54_19175 or fre:Franean1_3389 or mmal:CKJ54_06790 or mmal:CKJ54_12890 or mmal:CKJ54_03630 or mmal:CKJ54_02655 or mmal:CKJ54_05750 or axn:AX27061_0112 or mmal:CKJ54_05370 or mmal:CKJ54_06920 or mmal:CKJ54_07040 or mmal:CKJ54_16495 or mmal:CKJ54_04500 or abf:AMK58_22500 or nno:NONO_c37230 or mmal:CKJ54_04695 or mit:OCO_22970 or mmal:CKJ54_03865

3. 3-Hydroxyacyl-Coa Dehydrogenase (C6:0) (rxn34734_c), EC 1.1.1.211, 1.1.1.35
   NADH + H+ + 3-Oxohexanoyl-CoA <=> NAD + (S)-Hydroxyhexanoyl-CoA  (cytosol)
   Genes: cbw:RR42_s3042 or mmal:CKJ54_04220

4. Enoyl-Coa Hydratase (C6:0) (rxn34728_c), EC 4.2.1.-, 4.2.1.17, 4.2.1.74
   (S)-Hydroxyhexanoyl-CoA <=> H2O + (2E)-Hexenoyl-CoA  (cytosol)
   Genes: mcht:MCHIJ_42380 or mmal:CKJ54_12780 or mmal:CKJ54_05790 or mmal:CKJ54_08380 or mmal:CKJ54_15700 or mmal:CKJ54_02690 or mmal:CKJ54_20895 or mmal:CKJ54_13205 or mmal:CKJ54_20885 or dex:HWD60_13890 or sdf:ACG33_12435 or mmal:CKJ54_01185 or mmal:CKJ54_03765 or mmal:CKJ54_15915 or mmal:CKJ54_05355 or dih:G7047_23800 or mmal:CKJ54_04445 or mmal:CKJ54_16535 or mmal:CKJ54_02815 or mmal:CKJ54_14460 or mye:AB431_01850 or mmal:CKJ54_12635 or mmal:CKJ54_08285 or mmal:CKJ54_12655 or mye:AB431_14425 or mmal:CKJ54_23205 or nca:Noca_0802 or mmal:CKJ54_21820 or mmal:CKJ54_03620 or mmal:CKJ54_06980 or mmal:CKJ54_05360 or mmal:CKJ54_04750 or mmal:CKJ54_11665 or mmal:CKJ54_07475 or mmal:CKJ54_17715 or mmal:CKJ54_02520 or mmal:CKJ54_21080 or mmal:CKJ54_04220 or mmal:CKJ54_17920

5. 3-ketoacyl-CoA thiolase (rxn19979_c), EC 2.3.1.155, 2.3.1.16
   3-Oxopalmitoyl-CoA + CoA <=> Acetyl-CoA + Myristoyl-CoA  (cytosol)
   Genes: taq:TO73_1018 or mmal:CKJ54_09190 or mmal:CKJ54_19175 or mmal:CKJ54_03630 or mmal:CKJ54_05750 or mmal:CKJ54_16495 or mmal:CKJ54_03865

6. Acetyl-Coa C-Acyltransferase, Putative / 3-Ketoacyl-Coa Thiolase, Putative (rxn19989_c), EC 2.3.1.16
   Acetyl-CoA + Hexanoyl-CoA <=> 3-Oxooctanoyl-CoA + CoA  (cytosol)
   Genes: taq:TO73_1018 or mmal:CKJ54_09190 or mmal:CKJ54_19175 or mmal:CKJ54_03630 or mmal:CKJ54_05750 or mmal:CKJ54_16495 or mmal:CKJ54_03865

7. 3-Hydroxyacyl-Coa Dehydrogenase (C8:0) (rxn34735_c), EC 1.1.1.211, 1.1.1.35
   NADH + H+ + 3-Oxooctanoyl-CoA <=> NAD + (S)-Hydroxyoctanoyl-CoA  (cytosol)
   Genes: cbw:RR42_s3042 or mmal:CKJ54_04220

8. Enoyl-Coa Hydratase (C8:0) (rxn34729_c), EC 4.2.1.17, 4.2.1.74
   (S)-Hydroxyoctanoyl-CoA <=> H2O + (2E)-Octenoyl-CoA  (cytosol)
   Genes: mcht:MCHIJ_42380 or mmal:CKJ54_12780 or mmal:CKJ54_05790 or mmal:CKJ54_08380 or mmal:CKJ54_15700 or mmal:CKJ54_02690 or mmal:CKJ54_20895 or mmal:CKJ54_13205 or mmal:CKJ54_20885 or dex:HWD60_13890 or sdf:ACG33_12435 or mmal:CKJ54_01185 or mmal:CKJ54_03765 or mmal:CKJ54_15915 or mmal:CKJ54_05355 or dih:G7047_23800 or mmal:CKJ54_04445 or mmal:CKJ54_16535 or mmal:CKJ54_02815 or mmal:CKJ54_14460 or mye:AB431_01850 or mmal:CKJ54_12635 or mmal:CKJ54_08285 or mmal:CKJ54_12655 or mye:AB431_14425 or mmal:CKJ54_23205 or nca:Noca_0802 or mmal:CKJ54_21820 or mmal:CKJ54_03620 or mmal:CKJ54_06980 or mmal:CKJ54_05360 or mmal:CKJ54_04750 or mmal:CKJ54_11665 or mmal:CKJ54_07475 or mmal:CKJ54_17715 or mmal:CKJ54_02520 or mmal:CKJ54_21080 or mmal:CKJ54_04220 or mmal:CKJ54_17920

9. 3-ketoacyl-CoA thiolase (rxn19986_c), EC 2.3.1.16
   3-Oxotetradecanoyl-CoA + CoA <=> Acetyl-CoA + Lauroyl-CoA  (cytosol)
   Genes: taq:TO73_1018 or mmal:CKJ54_09190 or mmal:CKJ54_19175 or mmal:CKJ54_03630 or mmal:CKJ54_05750 or mmal:CKJ54_16495 or mmal:CKJ54_03865

10. 3-ketoacyl-CoA thiolase (rxn19988_c), EC 2.3.1.16
   3-Oxodecanoyl-CoA + CoA <=> Acetyl-CoA + Octanoyl-CoA  (cytosol)
   Genes: taq:TO73_1018 or mmal:CKJ54_09190 or mmal:CKJ54_19175 or mmal:CKJ54_03630 or mmal:CKJ54_05750 or mmal:CKJ54_16495 or mmal:CKJ54_03865

11. 3-Hydroxyacyl-Coa Dehydrogenase (C16:0) (rxn34739_c), EC 1.1.1.211, 1.1.1.35
   NADH + H+ + 3-Oxopalmitoyl-CoA <=> NAD + (S)-3-Hydroxyhexadecanoyl-CoA  (cytosol)
   Genes: cbw:RR42_s3042 or mmal:CKJ54_04220

12. Enoyl-Coa Hydratase (C16:0) (rxn34733_c), EC 4.2.1.17, 4.2.1.74
   (S)-3-Hydroxyhexadecanoyl-CoA <=> H2O + (2E)-Hexadecenoyl-CoA  (cytosol)
   Genes: mcht:MCHIJ_42380 or mmal:CKJ54_12780 or mmal:CKJ54_05790 or mmal:CKJ54_08380 or mmal:CKJ54_15700 or mmal:CKJ54_02690 or mmal:CKJ54_20895 or mmal:CKJ54_13205 or mmal:CKJ54_20885 or dex:HWD60_13890 or sdf:ACG33_12435 or mmal:CKJ54_01185 or mmal:CKJ54_03765 or mmal:CKJ54_15915 or mmal:CKJ54_05355 or dih:G7047_23800 or mmal:CKJ54_04445 or mmal:CKJ54_16535 or mmal:CKJ54_02815 or mmal:CKJ54_14460 or mye:AB431_01850 or mmal:CKJ54_12635 or mmal:CKJ54_08285 or mmal:CKJ54_12655 or mye:AB431_14425 or mmal:CKJ54_23205 or nca:Noca_0802 or mmal:CKJ54_21820 or mmal:CKJ54_03620 or mmal:CKJ54_06980 or mmal:CKJ54_05360 or mmal:CKJ54_04750 or mmal:CKJ54_11665 or mmal:CKJ54_07475 or mmal:CKJ54_17715 or mmal:CKJ54_02520 or mmal:CKJ54_21080 or mmal:CKJ54_04220 or mmal:CKJ54_17920

13. 3-Hydroxyacyl-Coa Dehydrogenase (C10:0) (rxn34736_c), EC 1.1.1.211, 1.1.1.35
   NADH + H+ + 3-Oxodecanoyl-CoA <=> NAD + (S)-Hydroxydecanoyl-CoA  (cytosol)
   Genes: cbw:RR42_s3042

14. Enoyl-Coa Hydratase (C10:0) (rxn34730_c), EC 4.2.1.17, 4.2.1.74
   (S)-Hydroxydecanoyl-CoA <=> H2O + (2E)-Decenoyl-CoA  (cytosol)
   Genes: mcht:MCHIJ_42380 or mmal:CKJ54_12780 or mmal:CKJ54_05790 or mmal:CKJ54_08380 or mmal:CKJ54_15700 or mmal:CKJ54_02690 or mmal:CKJ54_20895 or mmal:CKJ54_13205 or mmal:CKJ54_20885 or dex:HWD60_13890 or sdf:ACG33_12435 or mmal:CKJ54_01185 or mmal:CKJ54_03765 or mmal:CKJ54_15915 or mmal:CKJ54_05355 or dih:G7047_23800 or mmal:CKJ54_04445 or mmal:CKJ54_16535 or mmal:CKJ54_02815 or mmal:CKJ54_14460 or mye:AB431_01850 or mmal:CKJ54_12635 or mmal:CKJ54_08285 or mmal:CKJ54_12655 or mye:AB431_14425 or mmal:CKJ54_23205 or nca:Noca_0802 or mmal:CKJ54_21820 or mmal:CKJ54_03620 or mmal:CKJ54_06980 or mmal:CKJ54_05360 or mmal:CKJ54_04750 or mmal:CKJ54_11665 or mmal:CKJ54_07475 or mmal:CKJ54_17715 or mmal:CKJ54_02520 or mmal:CKJ54_21080 or mmal:CKJ54_04220 or mmal:CKJ54_17920

15. 3-Hydroxyacyl-Coa Dehydrogenase (C12:0) (rxn34737_c), EC 1.1.1.211, 1.1.1.35
   NADH + H+ + 3-Oxododecanoyl-CoA <=> NAD + (S)-3-Hydroxydodecanoyl-CoA  (cytosol)
   Genes: cbw:RR42_s3042 or mmal:CKJ54_04220

16. Enoyl-Coa Hydratase (C12:0) (rxn34731_c), EC 4.2.1.17, 4.2.1.74
   (S)-3-Hydroxydodecanoyl-CoA <=> H2O + (2E)-Dodecenoyl-CoA  (cytosol)
   Genes: mcht:MCHIJ_42380 or mmal:CKJ54_12780 or mmal:CKJ54_05790 or mmal:CKJ54_08380 or mmal:CKJ54_15700 or mmal:CKJ54_02690 or mmal:CKJ54_20895 or mmal:CKJ54_13205 or mmal:CKJ54_20885 or dex:HWD60_13890 or sdf:ACG33_12435 or mmal:CKJ54_01185 or mmal:CKJ54_03765 or mmal:CKJ54_15915 or mmal:CKJ54_05355 or dih:G7047_23800 or mmal:CKJ54_04445 or mmal:CKJ54_16535 or mmal:CKJ54_02815 or mmal:CKJ54_14460 or mye:AB431_01850 or mmal:CKJ54_12635 or mmal:CKJ54_08285 or mmal:CKJ54_12655 or mye:AB431_14425 or mmal:CKJ54_23205 or nca:Noca_0802 or mmal:CKJ54_21820 or mmal:CKJ54_03620 or mmal:CKJ54_06980 or mmal:CKJ54_05360 or mmal:CKJ54_04750 or mmal:CKJ54_11665 or mmal:CKJ54_07475 or mmal:CKJ54_17715 or mmal:CKJ54_02520 or mmal:CKJ54_21080 or mmal:CKJ54_04220 or mmal:CKJ54_17920

17. 3-Hydroxyacyl-Coa Dehydrogenase (C14:0) (rxn34738_c), EC 1.1.1.211, 1.1.1.35
   NADH + H+ + 3-Oxotetradecanoyl-CoA <=> NAD + (S)-3-Hydroxytetradecanoyl-CoA  (cytosol)
   Genes: cbw:RR42_s3042 or mmal:CKJ54_04220

18. Enoyl-Coa Hydratase (C14:0) (rxn34732_c), EC 4.2.1.17, 4.2.1.74
   (S)-3-Hydroxytetradecanoyl-CoA <=> H2O + (2E)-Tetradecenoyl-CoA  (cytosol)
   Genes: mcht:MCHIJ_42380 or mmal:CKJ54_12780 or mmal:CKJ54_05790 or mmal:CKJ54_08380 or mmal:CKJ54_15700 or mmal:CKJ54_02690 or mmal:CKJ54_20895 or mmal:CKJ54_13205 or mmal:CKJ54_20885 or dex:HWD60_13890 or sdf:ACG33_12435 or mmal:CKJ54_01185 or mmal:CKJ54_03765 or mmal:CKJ54_15915 or mmal:CKJ54_05355 or dih:G7047_23800 or mmal:CKJ54_04445 or mmal:CKJ54_16535 or mmal:CKJ54_02815 or mmal:CKJ54_14460 or mye:AB431_01850 or mmal:CKJ54_12635 or mmal:CKJ54_08285 or mmal:CKJ54_12655 or mye:AB431_14425 or mmal:CKJ54_23205 or nca:Noca_0802 or mmal:CKJ54_21820 or mmal:CKJ54_03620 or mmal:CKJ54_06980 or mmal:CKJ54_05360 or mmal:CKJ54_04750 or mmal:CKJ54_11665 or mmal:CKJ54_07475 or mmal:CKJ54_17715 or mmal:CKJ54_02520 or mmal:CKJ54_21080 or mmal:CKJ54_04220 or mmal:CKJ54_17920

19. (3S)-3-Hydroxyacyl-CoA hydro-lyase (rxn06216_c), EC 4.2.1.-, 4.2.1.134, 4.2.1.17
   (S)-3-Hydroxyacyl-CoA <=> H2O + trans-2-Enoyl-CoA  (cytosol)
   Genes: dex:HWD60_13890